MapMan bin: Protein biosynthesis > ribosome biogenesis > rRNA biosynthesis > post-transcriptional rRNA modification > pseudouridylation > H/ACA small nucleolar ribonucleoprotein (snoRNP) rRNA pseudouridylation complex
Species: Spirodela polyrhiza
Database: MapMan bin assignment (MapMan store resource 545)
Identifier: 17.1.1.2.2.1
Parent bin: Protein biosynthesis > ribosome biogenesis > rRNA biosynthesis > post-transcriptional rRNA modification > pseudouridylation
Child terms with annotated genes: Protein biosynthesis > ribosome biogenesis > rRNA biosynthesis > post-transcriptional rRNA modification > pseudouridylation > H/ACA small nucleolar ribonucleoprotein (snoRNP) rRNA pseudouridylation complex > pseudouridine synthase component Nap57/CBF5 (1); Protein biosynthesis > ribosome biogenesis > rRNA biosynthesis > post-transcriptional rRNA modification > pseudouridylation > H/ACA small nucleolar ribonucleoprotein (snoRNP) rRNA pseudouridylation complex > core component Nop10 (1); Protein biosynthesis > ribosome biogenesis > rRNA biosynthesis > post-transcriptional rRNA modification > pseudouridylation > H/ACA small nucleolar ribonucleoprotein (snoRNP) rRNA pseudouridylation complex > non-core component Nhp2/Naf1 (1)

Protein biosynthesis > ribosome biogenesis > rRNA biosynthesis > post-transcriptional rRNA modification > pseudouridylation > H/ACA small nucleolar ribonucleoprotein (snoRNP) rRNA pseudouridylation complex > pseudouridine synthase component Nap57/CBF5 (1):
- spipo7g0068500

Protein biosynthesis > ribosome biogenesis > rRNA biosynthesis > post-transcriptional rRNA modification > pseudouridylation > H/ACA small nucleolar ribonucleoprotein (snoRNP) rRNA pseudouridylation complex > core component Nop10 (1):
- spipo11g0063400

Protein biosynthesis > ribosome biogenesis > rRNA biosynthesis > post-transcriptional rRNA modification > pseudouridylation > H/ACA small nucleolar ribonucleoprotein (snoRNP) rRNA pseudouridylation complex > non-core component Nhp2/Naf1 (1):
- spipo14g0058000
